Ascorbate and aldarate metabolism in Prevotella lascolaii (metagenomic species pangenome msp_0260)
Subsystem of Gut microbiome atlas model msp_0260, a genome-scale metabolic model of Prevotella lascolaii (metagenomic species pangenome msp_0260). It holds 3 reactions.
The model file names no subsystems; reactions are grouped by the subsystem or pathway that their identifiers have in BiGG, VMH, KEGG or MetaCyc, so a group may be only a fragment of its pathway.

1. rxn07486, EC 2.7.1.69
   L-Ascorbate + H+ + Protein N-pros-phosphohistidine → Protein histidine + L-Ascorbate 6-phosphate  (cytosol)

2. L-ascorbate 6-phosphate lactonase (rxn07492), EC 3.1.1.-
   H2O + L-Ascorbate 6-phosphate → 3-keto-L-gulonate-6-phosphate  (cytosol)

3. rxn07489, EC 3.1.3.-
   H2O + L-Galactose 1-phosphate → Phosphate + H+ + L-Galactose  (cytosol)